Coenzyme metabolism > coenzyme A biosynthesis > pantothenate kinase
Arabidopsis thaliana, MapMan bin assignment (MapMan store resource 532)

Identifier: 7.4.2
Parent bin: Coenzyme metabolism > coenzyme A biosynthesis

Genes assigned to this bin (2):
- PANK2 (pantothenate kinase 2)
- PANK1 (pantothenate kinase 1)
